Organism: Jannaschia seosinensis. Proteins placed by automatic annotation (unreviewed entries).

Sub-pathway: UDP-alpha-D-glucuronate from UDP-alpha-D-glucose
Step 1 of 1: UDP-glucose 6-dehydrogenase (EC 1.1.1.22). Genes: tuaD (JSE7799_01694, A0A0M7BCB2)
  UDP-alpha-D-glucose + 2 NAD(+) + H2O = UDP-alpha-D-glucuronate + 2 NADH + 3 H(+) [RHEA:23596]

Pathway: UDP-alpha-D-glucuronate biosynthesis (nucleotide-sugar biosynthesis) in Jannaschia seosinensis.
